Platinum drug resistance - Leptonychotes weddellii (Weddell seal)
KEGG pathway lww01524
Organism: Leptonychotes weddellii (Weddell seal) (Eukaryotes > Animals > Mammals > Carnivora)
The steps and any description are KEGG's general ones. This genome's genes are matched to them by orthology.
Class: Human Diseases > Drug resistance: antineoplastic

Platinum-based drugs cisplatin, carboplatin and oxaliplatin are widely used in the therapy of solid malignancies, including testicular, ovarian, head and neck, colorectal, bladder and lung cancers. The mechanism of action of Platinum-based drugs involves covalent binding to purine DNA bases, which primarily leads to cellular apoptosis. Their clinical success is, however, limited due to severe side effects and intrinsic or acquired resistance to the treatment. Platinum resistance could arise from decreased drug influx, increased drug efflux, intracellular detoxification by glutathione, etc., decreased binding (e.g., due to high intracellular pH), increased DNA repair, decreased mismatch repair, defective apoptosis, and altered oncogene expression.

Interactions and regulation (reference wiring, genes placed by orthology)
  102727854 [CDKN2A] inhibits MDM2.
  MDM2 inhibits TP53.
  TP53 induces expression of FAS, BAX, BAK1, PMAIP1 and BBC3 (this link is lost in the disease state).
  102745146 [TNFSF6] activates FAS.
  FAS activates FADD.
  FADD activates CASP8.
  CASP8 activates CASP3 and BID.
  CASP8 activates ATM and TP53 by phosphorylation.
  ATM activates TP53 by phosphorylation.
  MAPK1/MAPK3 inhibits BAD by phosphorylation.
  BAD inhibits BCL2L1 and BCL2.
  BCL2 inhibits BAX and BAK1.
  BCL2L1 inhibits BAX and BAK1.
  AKT3/AKT2/AKT1 activates CDKN1A by phosphorylation.
  AKT3/AKT2/AKT1 inhibits BAD and CASP9 by phosphorylation.
  AKT3/AKT2/AKT1 indirectly activates BIRC3 group (BIRC3, XIAP, BIRC5, 102740856 [BIRC2_3]).
  BIRC3 group inhibits CASP3 and CASP9.
  CASP9 activates CASP3.
  CDKN1A inhibits CASP3 and MAP3K5.
  CYCS/102725978 [CYC]/102726669 [CYC] binds APAF1.
  The complex of APAF1 + CYCS/102725978 [CYC]/102726669 [CYC] activates CASP9.
  PMAIP1 inhibits BCL2L1 and BCL2.
  BBC3 inhibits BCL2L1 and BCL2.

Genes
  GSTO1 (102727644): glutathione S-transferase omega-1 [K00799; EC 2.5.1.18]
  GSTO2 (102728154): glutathione S-transferase omega-2-like isoform X1 [K00799; EC 2.5.1.18]
  MGST3 (102729366): microsomal glutathione S-transferase 3 [K00799; EC 2.5.1.18]
  MGST2 (102732203): microsomal glutathione S-transferase 2 isoform X5 [K00799; EC 2.5.1.18]
  102737431: LOW QUALITY PROTEIN: glutathione S-transferase theta-1-like [K00799; EC 2.5.1.18]
  102737731: glutathione S-transferase theta-4-like isoform X1 [K00799; EC 2.5.1.18]
  102739149: glutathione S-transferase A4-like [K00799; EC 2.5.1.18]
  102739441: glutathione S-transferase-like [K00799; EC 2.5.1.18]
  102739750: glutathione S-transferase A2-like [K00799; EC 2.5.1.18]
  GSTA4 (102740040): glutathione S-transferase A4 [K00799; EC 2.5.1.18]
  MGST1 (102740495): microsomal glutathione S-transferase 1 [K00799; EC 2.5.1.18]
  102740522: glutathione S-transferase theta-1-like [K00799; EC 2.5.1.18]
  102740820: glutathione S-transferase theta-3-like isoform X2 [K00799; EC 2.5.1.18]
  GSTM3 (102747501): glutathione S-transferase Mu 3 [K00799; EC 2.5.1.18]
  102747986: glutathione S-transferase Mu 1 [K00799; EC 2.5.1.18]
  PIK3CB (102738988): phosphatidylinositol 4,5-bisphosphate 3-kinase catalytic subunit beta isoform isoform X1 [K00922; EC 2.7.1.153]
  PIK3CD (102743753): phosphatidylinositol 4,5-bisphosphate 3-kinase catalytic subunit delta isoform isoform X4 [K00922; EC 2.7.1.153]
  PIK3CA (102749194): phosphatidylinositol 4,5-bisphosphate 3-kinase catalytic subunit alpha isoform [K00922; EC 2.7.1.153]
  APAF1 (102729908): apoptotic protease-activating factor 1 [K02084]
  BAD (102728568): bcl2-associated agonist of cell death [K02158]
  BAX (102729504): apoptosis regulator BAX-like isoform X1 [K02159]
  BCL2 (102744561): apoptosis regulator Bcl-2 [K02161]
  CASP3 (102735000): caspase-3 isoform X1 [K02187; EC 3.4.22.56]
  REV3L (102732679): DNA polymerase zeta catalytic subunit [K02350; EC 2.7.7.7]
  FADD (102737084): FAS-associated death domain protein [K02373]
  PIK3R2 (102726443): phosphatidylinositol 3-kinase regulatory subunit beta [K02649]
  PIK3R3 (102728383): phosphoinositide-3-kinase regulatory subunit alpha/beta/delta [K02649]
  PIK3R1 (102751021): phosphatidylinositol 3-kinase regulatory subunit alpha isoform X1 [K02649]
  TOP2A (102735903): DNA topoisomerase 2-alpha [K03164; EC 5.6.2.2]
  TOP2B (102740893): DNA topoisomerase 2-beta [K03164; EC 5.6.2.2]
  POLH (102736124): DNA polymerase eta isoform X1 [K03509; EC 2.7.7.7]
  MAPK1 (102727849): mitogen-activated protein kinase 1 [K04371; EC 2.7.11.24]
  MAPK3 (102730012): mitogen-activated protein kinase 3 [K04371; EC 2.7.11.24]
  102745146: tumor necrosis factor ligand superfamily member 6-like [K04389]
  FAS (102738718): tumor necrosis factor receptor superfamily member 6 [K04390]
  CASP8 (102733039): caspase-8 [K04398; EC 3.4.22.61]
  CASP9 (102725545): caspase-9-like [K04399; EC 3.4.22.62]
  MAP3K5 (102738241): mitogen-activated protein kinase kinase kinase 5 [K04426; EC 2.7.11.25]
  TP53 (102726420): cellular tumor antigen p53 [K04451]
  AKT3 (102734291): RAC-gamma serine/threonine-protein kinase isoform X1 [K04456; EC 2.7.11.1]
  AKT2 (102747309): RAC-beta serine/threonine-protein kinase isoform X1 [K04456; EC 2.7.11.1]
  AKT1 (102749871): RAC-alpha serine/threonine-protein kinase isoform X2 [K04456; EC 2.7.11.1]
  BCL2L1 (102727356): bcl-2-like protein 1 [K04570]
  XIAP (102746601): E3 ubiquitin-protein ligase XIAP isoform X1 [K04725; EC 2.3.2.27]
  BID (115943885): BH3 interacting domain death agonist [K04726]
  ATM (102729871): serine-protein kinase ATM isoform X1 [K04728; EC 2.7.11.1]
  ABCC2 (102731694): canalicular multispecific organic anion transporter 1 [K05666]
  102727854: cyclin-dependent kinase inhibitor 2A [K06621]
  CDKN1A (102737261): cyclin-dependent kinase inhibitor 1 [K06625]
  MDM2 (102730468): E3 ubiquitin-protein ligase Mdm2 isoform X1 [K06643; EC 2.3.2.27]
  BIRC5 (102731151): baculoviral IAP repeat-containing protein 5 [K08731]
  MLH1 (102740318): DNA mismatch repair protein MLH1 [K08734]
  MSH2 (102742091): DNA mismatch repair protein MSH2 [K08735]
  MSH3 (102737037): DNA mismatch repair protein MSH3 [K08736]
  MSH6 (102740291): DNA mismatch repair protein MSH6 [K08737]
  102725978: cytochrome c [K08738]
  102726669: cytochrome c [K08738]
  CYCS (102750923): cytochrome c [K08738]
  PMAIP1 (102729920): phorbol-12-myristate-13-acetate-induced protein 1 [K10131]
  BBC3 (102750827): bcl-2-binding component 3 [K10132]
  XPA (102728958): DNA-repair protein complementing XP-A cells [K10847]
  ERCC1 (102729449): DNA excision repair protein ERCC-1 [K10849]
  BAK1 (102731986): bcl-2 homologous antagonist/killer [K14021]
  SLC31A1 (102738887): solute carrier family 31 (copper transporter), member 1 [K14686]
  102740856: baculoviral IAP repeat-containing protein 2 isoform X1 [K16060]
  BIRC3 (102746032): baculoviral IAP repeat-containing protein 3 [K16060]
  ATP7B (102730267): copper-transporting ATPase 2 isoform X3 [K17686; EC 7.2.2.8]
  ATP7A (102749791): copper-transporting ATPase 1 [K17686; EC 7.2.2.8]
  102730785: glutathione S-transferase P [K23790; EC 2.5.1.18]
  102736804: glutathione S-transferase P-like isoform X1 [K23790; EC 2.5.1.18]
